N(7)-methylguanine-tRNA biosynthesis in Kaistella flava (ex Peng et al. 2021)

Class: tRNA modification. Proteins placed by automatic annotation (unreviewed entries).

Member: tRNA (guanine(46)-N(7))-methyltransferase (EC 2.1.1.33). Genes: trmB (Q73A0000_14555, A0A7M2YBH0)
  guanosine(46) in tRNA + S-adenosyl-L-methionine = N(7)-methylguanosine(46) in tRNA + S-adenosyl-L-homocysteine [RHEA:42708]
